L-histidine biosynthesis in Chloroflexus aggregans DSM 9485

Class: Amino-acid biosynthesis. Proteins placed by automatic annotation (unreviewed entries).

Sub-pathway: L-histidine from 5-phospho-alpha-D-ribose 1-diphosphate
Step 1 of 9: ATP phosphoribosyltransferase (EC 2.4.2.17). Genes: hisG (Cagg_2185, B8GCM4)
  1-(5-phospho-beta-D-ribosyl)-ATP + diphosphate = 5-phospho-alpha-D-ribose 1-diphosphate + ATP [RHEA:18473]
Step 3 of 9: phosphoribosyl-AMP cyclohydrolase (EC 3.5.4.19); phosphoribosyl-ATP diphosphatase (EC 3.6.1.31). Genes: hisI (Cagg_2676, B8G4R8)
  1-(5-phospho-beta-D-ribosyl)-5'-AMP + H2O = 1-(5-phospho-beta-D-ribosyl)-5-[(5-phospho-beta-D-ribosylamino)methylideneamino]imidazole-4-carboxamide [RHEA:20049]
  1-(5-phospho-beta-D-ribosyl)-ATP + H2O = 1-(5-phospho-beta-D-ribosyl)-5'-AMP + diphosphate + H(+) [RHEA:22828]
Step 7 of 9: histidinol-phosphate transaminase (EC 2.6.1.9). Genes: hisC (Cagg_2587, B8G4I0), hisC (Cagg_1679, B8GA65)
  L-histidinol phosphate + 2-oxoglutarate = 3-(imidazol-4-yl)-2-oxopropyl phosphate + L-glutamate [RHEA:23744]
Step 9 of 9: histidinol dehydrogenase (EC 1.1.1.23). Genes: hisD (Cagg_0934, B8G6B5)
  L-histidinol + 2 NAD(+) + H2O = L-histidine + 2 NADH + 3 H(+) [RHEA:20641]

Not placed at a step:
Member: histidine--tRNA ligase (EC 6.1.1.21). Genes: hisS (Cagg_2187, B8GCM6)
  tRNA(His) + L-histidine + ATP = L-histidyl-tRNA(His) + AMP + diphosphate + H(+) [RHEA:17313]
